Ubiquinone biosynthesis in Fastidiosipila sanguinis CCUG 47711

Genome GCF_002998295.1 (Clostridia); 1 of 9 orthologous groups present.

- UbiG, 2-polyprenyl-6-hydroxyphenol methylase (COG2227; EC 2.1.1.222): C5Q98_RS01225 (WP_106011927.1, 277 aa)
  a 3-(all-trans-polyprenyl)benzene-1,2-diol + S-adenosyl-L-methionine = a 2-methoxy-6-(all-trans-polyprenyl)phenol + S-adenosyl-L-homocysteine + H(+)
Not found in this genome: UbiC (COG3161), UbiA (COG0382), UbiD (COG0043), UbiX (COG0163), UbiH (COG0654), AarF (COG0661), COQ7 (COG2941), COQ4 (COG5031)
